MapMan bin: RNA processing > RNA modification > snRNA maturation
Species: Lotus japonicus
Database: MapMan bin assignment (MapMan store resource 543)
Identifier: 16.2.3
Parent bin: RNA processing > RNA modification
Child terms with annotated genes: RNA processing > RNA modification > snRNA maturation > DSP snRNA processing complex (9)

RNA processing > RNA modification > snRNA maturation > DSP snRNA processing complex (9):
lotjagi1g1v0063600_lc lotjagi1g1v0063900 lotjagi1g1v0064400_lc lotjagi1g1v0064500 lotjagi1g1v0447300 lotjagi3g1v0112900 lotjagi3g1v0453300_lc lotjagi5g1v0253100 lotjagi6g1v0362400
